# Arabinogalactan biosynthesis - Mycobacterium - Streptomyces mobaraensis
KEGG pathway smob00572
Organism: Streptomyces mobaraensis (Prokaryotes > Bacteria > Actinomycetota > Streptomyces)
Genes are placed on KEGG's reference pathway by orthology. The organism may not use every step.
Only part of this genome's gene assignments is listed here.
Class: Metabolism > Glycan biosynthesis and metabolism

[Reactions]
Decaprenol phosphate + UDP-N-acetyl-D-glucosamine => GlcNAc-pyrophosphoryldecaprenol. UDP-N-acetyl-D-glucosamine + Decaprenol phosphate <=> UMP + GlcNAc-pyrophosphoryldecaprenol (R12075, EC 2.7.8.35). Catalysed by UDP-GlcNAc:undecaprenyl-phosphate/decaprenyl-phosphate GlcNAc-1-phosphate transferase: J7W19_22230.

[Other genes on the map]
J7W19_12145: DUF2029 domain-containing protein [K16647; EC 2.4.2.47]
